Organism: Actinomadura citrea. Proteins placed by automatic annotation (unreviewed entries).

Sub-pathway: L-serine from 3-phospho-D-glycerate
Step 1 of 3: phosphoglycerate dehydrogenase (EC 1.1.1.95); 2-oxoglutarate reductase (EC 1.1.1.399). Genes: BJ999_002291 (A0A7Y9KC37)
  (2R)-3-phosphoglycerate + NAD(+) = 3-phosphooxypyruvate + NADH + H(+) [RHEA:12641]
  (R)-2-hydroxyglutarate + NAD(+) = 2-oxoglutarate + NADH + H(+) [RHEA:49612]
Step 2 of 3: phosphoserine transaminase (EC 2.6.1.52). Genes: serC (BJ999_001316, A0A7Y9KB70)
  O-phospho-L-serine + 2-oxoglutarate = 3-phosphooxypyruvate + L-glutamate [RHEA:14329]
  4-(phosphooxy)-L-threonine + 2-oxoglutarate = (R)-3-hydroxy-2-oxo-4-phosphooxybutanoate + L-glutamate [RHEA:16573]
Step 3 of 3: phosphoserine phosphatase (EC 3.1.3.3). Genes: BJ999_008191 (A0A7Y9GJX1)
  O-phospho-D-serine + H2O = D-serine + phosphate [RHEA:24873]
  O-phospho-L-serine + H2O = L-serine + phosphate [RHEA:21208]

Pathway: L-serine biosynthesis (amino-acid biosynthesis) in Actinomadura citrea.
